Organism: Bifidobacterium breve DSM 20213 = JCM 1192. Proteins placed by automatic annotation (unreviewed entries).

Sub-pathway: XMP from xanthine
Step 1 of 1: xanthine phosphoribosyltransferase (EC 2.4.2.22). Genes: xpt (BIFBRE_03869, D4BP61)
  XMP + diphosphate = xanthine + 5-phospho-alpha-D-ribose 1-diphosphate [RHEA:10800]

Pathway: XMP biosynthesis via salvage pathway (purine metabolism) in Bifidobacterium breve DSM 20213 = JCM 1192.
